A KEGG organism pathway
Organism: Dipodomys ordii (Ord's kangaroo rat) (Eukaryotes > Animals > Mammals > Rodents)
Derived from the reference map by orthology, which does not show that the pathway is active here.

Interactions and regulation (reference wiring, genes placed by orthology)
  Calml3 group (Calml3, Calml5, Calml4, Calm1, Calm2, Calml6, Calm3) binds Myo3a/Myo3b.
  Myo3a/Myo3b binds Actb/Actg1.
  Gnaq/Gng13 activates Plcb2 group (Plcb2, Plcb1, Plcb4, Plcb3).
  Plcb2 group activates Diacylglycerol and D-myo-Inositol 1,4,5-trisphosphate.
  Diacylglycerol activates Prkca.
  Prkca activates Trpc4 by phosphorylation.
  D-myo-Inositol 1,4,5-trisphosphate activates Itpr1.
  Arachidonate activates Trpc4.
  Calcium cation activates Prkca.
  Calcium cation binds Calml3 group.
  Calcium cation acts indirectly on Trpc4.

Genes
  Grk3 (105984177): beta-adrenergic receptor kinase 2 [K00910; EC 2.7.11.15]
  Grk2 (105989215): beta-adrenergic receptor kinase 1 isoform X1 [K00910; EC 2.7.11.15]
  Calml3 (105980475): calmodulin-like protein 3 [K02183]
  Calml5 (105980483): calmodulin-like protein 5 [K02183]
  Calml4 (105982262): calmodulin-like protein 4 isoform X1 [K02183]
  Calm1 (105984794): calmodulin [K02183]
  Calm2 (105986867): calmodulin [K02183]
  Calml6 (105997102): LOW QUALITY PROTEIN: calmodulin-like protein 6 [K02183]
  Calm3 (105998081): calmodulin [K02183]
  Prkca (106003156): protein kinase C alpha type [K02677; EC 2.7.11.13]
  Camk2d (105991220): calcium/calmodulin-dependent protein kinase type II subunit delta isoform X1 [K04515; EC 2.7.11.17]
  Camk2a (105992583): calcium/calmodulin-dependent protein kinase type II subunit alpha isoform X1 [K04515; EC 2.7.11.17]
  Camk2g (105992642): calcium/calmodulin-dependent protein kinase type II subunit gamma [K04515; EC 2.7.11.17]
  Camk2b (105998261): calcium/calmodulin-dependent protein kinase type II subunit beta [K04515; EC 2.7.11.17]
  Gng13 (105982041): guanine nucleotide-binding protein G(I)/G(S)/G(O) subunit gamma-13 [K04547]
  Gnaq (105987253): guanine nucleotide-binding protein G(q) subunit alpha [K04634]
  Itpr1 (105981338): inositol 1,4,5-trisphosphate receptor type 1 isoform X1 [K04958]
  Trpc4 (105997142): transient receptor potential cation channel subfamily C member 4 [K04967]
  Actb (105990935): actin, cytoplasmic 1 [K05692]
  Actg1 (105998427): actin, cytoplasmic 2 [K05692]
  Plcb2 (105981148): 1-phosphatidylinositol 4,5-bisphosphate phosphodiesterase beta-2 [K05858; EC 3.1.4.11]
  Plcb1 (105981715): 1-phosphatidylinositol 4,5-bisphosphate phosphodiesterase beta-1 isoform X1 [K05858; EC 3.1.4.11]
  Plcb4 (105981749): 1-phosphatidylinositol 4,5-bisphosphate phosphodiesterase beta-4 [K05858; EC 3.1.4.11]
  Plcb3 (105989246): 1-phosphatidylinositol 4,5-bisphosphate phosphodiesterase beta-3 [K05858; EC 3.1.4.11]
  Myo3a (105984418): myosin-IIIa [K08834; EC 2.7.11.1]
  Myo3b (105993985): myosin-IIIb [K08834; EC 2.7.11.1]
  Daglb (105990881): sn1-specific diacylglycerol lipase beta [K13806; EC 3.1.1.116]
  Dagla (105995278): sn1-specific diacylglycerol lipase alpha [K13806; EC 3.1.1.116]
  Ppef2 (105988455): serine/threonine-protein phosphatase with EF-hands 2 [K13807; EC 3.1.3.16]
  105993251: serine/threonine-protein phosphatase with EF-hands 1-like [K13807; EC 3.1.3.16]
  Ppef1 (105997653): serine/threonine-protein phosphatase with EF-hands 1 isoform X1 [K13807; EC 3.1.3.16]

The pathway described above: Phototransduction - fly - Dipodomys ordii (Ord's kangaroo rat)
KEGG pathway dord04745
Class: Organismal Systems > Sensory system
